Organism: Trifolium pratense
Source: MapMan bin assignment (PLAZA 5.0)

Subunit alpha (2):
TPR.G32810, TPR.G19110

Subunit beta (2):
TPR.G13563, TPR.G16568

MapMan bin: Amino acid metabolism > biosynthesis > shikimate family > tryptophan > tryptophan synthase heterodimer
Identifier: 4.1.5.3.5
Parent bin: Amino acid metabolism > biosynthesis > shikimate family > tryptophan
Child terms with annotated genes: Amino acid metabolism > biosynthesis > shikimate family > tryptophan > tryptophan synthase heterodimer > subunit alpha (2); Amino acid metabolism > biosynthesis > shikimate family > tryptophan > tryptophan synthase heterodimer > subunit beta (2)
